EMBL GEMs Thioalkalivibrio versutus D301: Valine, leucine, and isoleucine metabolism
Organism: Thioalkalivibrio versutus D301
15 reactions and 11 genes.
The model file names no subsystems; reactions are grouped by the subsystem or pathway that their identifiers have in BiGG, VMH, KEGG or MetaCyc, so a group may be only a fragment of its pathway.

1. Acetolactate synthase, EC 2.2.1.6
   H+ + 2 Pyruvate -> (S)-2-Acetolactate + CO2  (cytosol)
   Genes: WP_018143980.1 and WP_047251567.1

2. Ketol-acid reductoisomerase (2,3-dihydroxy-3-methylbutanoate), EC 1.1.1.86
   (R)-2,3-Dihydroxy-3-methylbutanoate + NADP+ <-> (S)-2-Acetolactate + H+ + NADPH  (cytosol)
   Genes: WP_018176076.1

3. Dihydroxy-acid dehydratase (2,3-dihydroxy-3-methylbutanoate), EC 4.2.1.9
   (R)-2,3-Dihydroxy-3-methylbutanoate -> 3-Methyl-2-oxobutanoate + H2O  (cytosol)
   Genes: WP_018168978.1 or WP_019562489.1

4. 2-isopropylmalate synthase, EC 2.3.3.13
   3-Methyl-2-oxobutanoate + Acetyl-CoA + H2O -> 3-Carboxy-3-hydroxy-4-methylpentanoate + CoA + H+  (cytosol)
   Genes: WP_018649961.1

5. 2-isopropylmalate hydratase, EC 4.2.1.33
   2-Isopropylmaleate + H2O <-> 3-Carboxy-3-hydroxy-4-methylpentanoate  (cytosol)
   Genes: WP_047251019.1 and WP_047251020.1

6. Valine transaminase, EC 2.6.1.6
   2-Oxoglutarate + L-Valine <-> 3-Methyl-2-oxobutanoate + L-Glutamate  (cytosol)
   Genes: WP_018145220.1

7. Isoleucine transaminase, EC 2.6.1.42
   2-Oxoglutarate + L-Isoleucine <-> (S)-3-Methyl-2-oxopentanoate + L-Glutamate  (cytosol)
   Genes: WP_018145220.1

8. Leucine transaminase (irreversible), EC 2.6.1.67
   4-Methyl-2-oxopentanoate + L-Glutamate -> 2-Oxoglutarate + L-Leucine  (cytosol)
   Genes: WP_018145220.1

9. 3-isopropylmalate dehydrogenase, EC 1.1.1.85
   3-Carboxy-2-hydroxy-4-methylpentanoate + NAD+ -> 3-Carboxy-4-methyl-2-oxopentanoate + H+ + NADH  (cytosol)
   Genes: WP_018939170.1

10. 2-Oxo-4-methyl-3-carboxypentanoate decarboxylation, EC 1.1.1.85
   3-Carboxy-4-methyl-2-oxopentanoate + H+ -> 4-Methyl-2-oxopentanoate + CO2  (cytosol)
   Genes: none (spontaneous)

11. 3-isopropylmalate dehydratase, EC 4.2.1.33
   3-Carboxy-2-hydroxy-4-methylpentanoate <-> 2-Isopropylmaleate + H2O  (cytosol)
   Genes: WP_047251019.1 and WP_047251020.1

12. L-threonine deaminase, EC 4.3.1.19
   L-Threonine -> 2-Oxobutanoate + Ammonium  (cytosol)
   Genes: WP_018938388.1

13. 2-aceto-2-hydroxybutanoate synthase, EC 2.2.1.6
   2-Oxobutanoate + H+ + Pyruvate -> (S)-2-Aceto-2-hydroxybutanoate + CO2  (cytosol)
   Genes: WP_018143980.1 and WP_047251567.1

14. Ketol-acid reductoisomerase (2-Acetolactate), EC 1.1.1.86
   (S)-2-Aceto-2-hydroxybutanoate + H+ + NADPH <-> (R)-2,3-Dihydroxy-3-methylpentanoate + NADP+  (cytosol)
   Genes: WP_018176076.1

15. Dihydroxy-acid dehydratase (2,3-dihydroxy-3-methylpentanoate), EC 4.2.1.9
   (R)-2,3-Dihydroxy-3-methylpentanoate -> (S)-3-Methyl-2-oxopentanoate + H2O  (cytosol)
   Genes: WP_018168978.1 or WP_019562489.1

Genes: WP_018143980.1, WP_047251567.1, WP_018168978.1, WP_019562489.1, WP_018145220.1, WP_018939170.1, WP_047251019.1, WP_047251020.1, WP_018649961.1, WP_018176076.1, WP_018938388.1